# Valine, leucine and isoleucine biosynthesis - Dermacentor albipictus (winter tick)
KEGG pathway dalb00290
Organism: Dermacentor albipictus (winter tick) (Eukaryotes > Animals > other Arthropods > Chelicerates)
Projected from a reference pathway through KEGG orthologs, so not all of it need apply to this organism.
Class: Metabolism > Amino acid metabolism

## Reactions
* 3-Methyl-2-oxobutanoic acid => L-Valine. L-Valine + 2-Oxoglutarate <=> 3-Methyl-2-oxobutanoic acid + L-Glutamate (R01214, EC 2.6.1.42). Catalysed by branched-chain amino acid aminotransferase: Bcat (135902930).
* (S)-3-Methyl-2-oxopentanoic acid => L-Isoleucine. L-Isoleucine + 2-Oxoglutarate <=> (S)-3-Methyl-2-oxopentanoic acid + L-Glutamate (R02199, EC 2.6.1.42). Catalysed by branched-chain amino acid aminotransferase: Bcat.
* L-Threonine => 2-Oxobutanoate. L-Threonine <=> 2-Oxobutanoate + Ammonia (R00996, EC 4.3.1.19). Catalysed by L-serine/L-threonine ammonia-lyase: Srr (135896538).
* L-Leucine <=> 4-Methyl-2-oxopentanoate. L-Leucine + 2-Oxoglutarate <=> 4-Methyl-2-oxopentanoate + L-Glutamate (R01090, EC 2.6.1.42). Catalysed by branched-chain amino acid aminotransferase: Bcat.
